Organism: Bacteroides nordii CL02T12C05
Category: Metabolite Pathway / Metabolic
Propagated by homology from SMP0002079

Summary
The assembly of a biotin-carboxyl carrier protein starts with a biotin carboxyl carrier protein monomer interacting with an ATP, and a biotin through a biotin -acetyl-coa-carboxylase ligase resulting in the release of a hydrogen ion, an AMP, a diphosphate and a biotynylated BCCP monomer. The latter compound reacts spontaneously to create a biotinylated BCCP dimer. This compound in turn reacts with a hydrogen carbonate and an ATP driven biotin carboxylase resulting in the release of ADP, a hydrogen Ion , a phosphate and a carboxylated biotinylated BCCP dimer. This complex can be degraded by reacting with water, an acetyl0CoA, and an ATP driven acetyl-CoA carboxyltransferase resulting in the release of a hydrogen ion, a phosphate, an ADP, a malonyl-CoA and a biotynylated BCCP dimer

Proteins
Biotin carboxylase; Pyruvate carboxylase

Genes in the diagram
HMPREF1068_01047, HMPREF1068_03815, HMPREF1068_03817, HMPREF1068_03045

Compounds and other labels in the diagram
a biotinylated [BCCP dimer]; Acetyl-CoA; Adenosine diphosphate; Adenosine monophosphate; Adenosine triphosphate; Biotin; Biotin-Carboxyl Carrying Protein; Biotinylated [BCCP monomer]; carboxylated-biotinylated [BCCP dimer]; Hydrogen carbonate; Hydrogen Ion; Malonyl-CoA; Phosphate; Pyrophosphate; Water

Reactions among these elements
1. Adenosine triphosphate + Biotin + Biotin-Carboxyl Carrying Protein => Hydrogen Ion + Adenosine monophosphate + Pyrophosphate + Biotinylated [BCCP monomer]; enzyme: biotin-[acetyl-CoA carboxylase] synthetase
2. Biotinylated [BCCP monomer] => a biotinylated [BCCP dimer]

Pathway: Biotin-Carboxyl Carrier Protein Assembly (SMP0361364)